# RNA processing > pre-mRNA splicing > U2-type-intron-specific major spliceosome > U2 small nuclear ribonucleoprotein particle (snRNP) > splicing factor 3A complex > component SF3A1

Organism: Lonicera japonica
Source: MapMan bin assignment (PLAZA 5.0)

Genes assigned to this bin (1):
- Lj1A1151T81

Identifier: 16.2.1.2.3.1
Parent bin: RNA processing > pre-mRNA splicing > U2-type-intron-specific major spliceosome > U2 small nuclear ribonucleoprotein particle (snRNP) > splicing factor 3A complex
